Glycolysis in Actinopolymorpha singaporensis DSM 22024
Subsystem of EMBL GEMs Actinopolymorpha singaporensis DSM 22024, a genome-scale metabolic model of Actinopolymorpha singaporensis DSM 22024. It holds 3 reactions and 2 genes.
The model file names no subsystems; reactions are grouped by the subsystem or pathway that their identifiers have in BiGG, VMH, KEGG or MetaCyc, so a group may be only a fragment of its pathway.

- ATP + 2 H+ + 2-Dehydro-D-gluconate -> ADP + 6-Phospho-2-dehydro-D-gluconate in the cytosol. Dehydrogluconokinase (EC 2.7.1.13), encoded by WP_092649961.1.
- NADPH + 6-Phospho-2-dehydro-D-gluconate <-> 6-Phospho-D-gluconate + 2 H+ + NADP+ in the cytosol. Phosphogluconate 2 dehydrogenase (EC 1.1.1.43), encoded by WP_092649722.1.
- FAD [cytosol] + D-Gluconate [periplasm] <-> FADH2 [cytosol] + 2-Dehydro-D-gluconate [periplasm]. GADktpp (EC 1.1.99.3), no gene assigned.